M569_17516 targets
Genlisea aurea, PlantRegMap

Method: promoter scan with the factor's binding motif, no further support

Genes with the motif in their promoter (1015):
M569_14016 M569_14090 M569_00168 M569_12366 M569_02948 M569_09635 M569_12134 M569_10303 M569_06454 M569_10515 M569_15893 M569_06541 M569_15019 M569_01503 M569_16802 M569_06409 M569_14442 M569_01805 M569_01817 M569_07220 M569_12233 M569_01712 M569_15157 M569_05498 M569_15260
M569_15350 M569_13368 M569_01395 M569_13969 M569_03161 M569_02168 M569_10456 M569_14360 M569_04856 M569_17198 M569_06599 M569_00501 M569_08605 M569_04814 M569_09059 M569_09156 M569_08238 M569_14364 M569_09668 M569_00941 M569_05401 M569_07210 M569_06447 M569_05955 M569_07735
M569_05948 M569_06364 M569_13415 M569_14263 M569_02514 M569_16559 M569_09601 M569_10322 M569_13803 M569_10076 M569_06444 M569_04642 M569_02523 M569_15248 M569_08817 M569_01597 M569_08200 M569_08099 M569_13620 M569_07875 M569_11725 M569_02216 M569_12307 M569_15245 M569_05280
M569_06450 M569_03038 M569_11134 M569_05228 M569_10267 M569_10912 M569_02409 M569_09392 M569_09432 M569_02860 M569_16836 M569_10226 M569_09290 M569_15949 M569_11074 M569_08204 M569_03162 M569_15796 M569_12770 M569_10500 M569_04841 M569_11482 M569_10067 M569_07784 M569_04056
M569_13177 M569_00701 M569_07384 M569_12393 M569_00138 M569_16084 M569_02149 M569_13315 M569_03136 M569_05314 M569_13532 M569_05440 M569_04661 M569_16457 M569_10584 M569_07301 M569_12263 M569_01464 M569_00050 M569_09782 M569_09674 M569_06567 M569_17060 M569_02700 M569_03945
M569_01919 M569_04543 M569_14924 M569_01747 M569_04773 M569_15951 M569_03029 M569_05668 M569_17072 M569_04318 M569_15991 M569_17066 M569_15459 M569_06875 M569_14145 M569_05505 M569_02391 M569_13159 M569_02053 M569_14284 M569_10192 M569_04605 M569_02739 M569_05860 M569_09573
M569_10587 M569_03355 M569_16450 M569_00367 M569_01407 M569_11650 M569_08881 M569_16110 M569_13423 M569_02152 M569_08606 M569_13351 M569_04813 M569_05487 M569_02940 M569_05945 M569_07922 M569_15279 M569_08150 M569_11948 M569_13357 M569_11730 M569_07952 M569_02065 M569_02387
M569_13009 M569_02183 M569_08409 M569_07679 M569_04765 M569_15454 M569_03768 M569_15255 M569_04659 M569_03067 M569_09760 M569_07342 M569_14202 M569_15857 M569_04716 M569_04638 M569_14986 M569_15757 M569_16108 M569_00610 M569_13970 M569_05334 M569_05872 M569_15872 M569_04513
M569_08040 M569_01067 M569_04101 M569_10115 M569_00149 M569_00924 M569_16374 M569_07746 M569_09556 M569_11503 M569_10758 M569_01120 M569_03551 M569_03527 M569_16260 M569_09673 M569_13094 M569_10925 M569_06403 M569_13327 M569_05343 M569_14562 M569_17408 M569_12488 M569_11092
M569_03410 M569_07876 M569_09477 M569_12601 M569_08344 M569_15811 M569_12880 M569_03354 M569_05712 M569_12707 M569_09910 M569_14622 M569_04493 M569_08086 M569_04863 M569_02165 M569_09312 M569_06660 M569_03459 M569_15072 M569_04037 M569_14376 M569_12386 M569_04843 M569_08249
M569_07717 M569_14242 M569_01457 M569_17188 M569_04666 M569_02875 M569_14049 M569_16644 M569_03058 M569_12230 M569_04842 M569_00135 M569_02874 M569_08544 M569_14665 M569_10957 M569_12171 M569_03907 M569_16710 M569_16772 M569_15281 M569_00923 M569_00630 M569_06086 M569_07958
M569_14413 M569_13499 M569_12542 M569_13687 M569_12941 M569_06647 M569_09886 M569_13739 M569_15739 M569_06888 M569_04547 M569_12326 M569_05604 M569_15457 M569_04629 M569_14815 M569_00186 M569_14510 M569_14037 M569_09800 M569_01070 M569_04275 M569_15852 M569_17279 M569_11403
M569_00835 M569_12494 M569_16775 M569_16709 M569_14302 M569_17134 M569_14377 M569_10524 M569_13826 M569_02226 M569_11435 M569_06182 M569_13135 M569_07393 M569_05742 M569_08240 M569_03620 M569_07931 M569_10130 M569_04698 M569_02141 M569_09547 M569_01068 M569_10501 M569_13957
M569_05612 M569_02938 M569_05482 M569_06623 M569_02384 M569_13806 M569_05793 M569_11818 M569_15195 M569_03839 M569_02054 M569_03022 M569_04418 M569_12079 M569_05765 M569_12523 M569_03356 M569_13800 M569_09797 M569_02721 M569_15131 M569_16930 M569_10600 M569_05472 M569_10323
M569_10891 M569_16996 M569_16036 M569_01558 M569_10273 M569_11385 M569_04299 M569_03674 M569_06121 M569_01778 M569_16186 M569_11601 M569_05985 M569_08691 M569_08380 M569_03922 M569_00855 M569_15074 M569_05896 M569_04202 M569_04452 M569_06218 M569_05220 M569_01930 M569_04142
M569_14396 M569_12792 M569_00136 M569_17074 M569_09388 M569_13993 M569_04167 M569_15001 M569_07360 M569_03210 M569_03612 M569_05789 M569_15159 M569_08537 M569_16242 M569_13956 M569_04323 M569_13480 M569_03691 M569_02382 M569_03227 M569_03774 M569_04995 M569_17629 M569_14654
M569_00781 M569_14614 M569_09880 M569_12954 M569_04854 M569_16426 M569_04827 M569_00823 M569_15810 M569_04033 M569_02061 M569_15213 M569_07790 M569_06396 M569_05011 M569_12422 M569_04112 M569_00292 M569_11464 M569_04667 M569_07822 M569_15411 M569_05682 M569_11140 M569_05184
M569_05632 M569_10063 M569_07954 M569_09555 M569_13013 M569_05537 M569_14412 M569_03172 M569_04028 M569_13160 M569_01748 M569_14985 M569_11982 M569_04574 M569_02743 M569_12649 M569_17313 M569_14347 M569_11143 M569_16538 M569_15358 M569_08637 M569_14293 M569_11779 M569_03624
M569_08160 M569_05714 M569_02734 M569_09234 M569_15879 M569_07013 M569_12097 M569_14179 M569_12872 M569_14879 M569_00724 M569_09375 M569_11235 M569_02898 M569_14889 M569_02345 M569_16230 M569_06617 M569_00848 M569_09816 M569_08154 M569_09591 M569_06802 M569_03453 M569_13994
M569_05674 M569_16990 M569_13461 M569_02737 M569_00791 M569_10274 M569_00900 M569_12011 M569_02744 M569_01315 M569_10713 M569_02511 M569_15631 M569_11459 M569_09809 M569_14864 M569_00500 M569_04057 M569_14252 M569_03140 M569_05099 M569_04449 M569_01491 M569_06099 M569_15294
M569_14065 M569_14952 M569_17026 M569_02848 M569_05912 M569_03348 M569_07525 M569_00902 M569_04840 M569_15292 M569_09541 M569_02031 M569_12343 M569_01450 M569_05603 M569_14728 M569_11783 M569_00422 M569_12084 M569_05451 M569_16851 M569_10361 M569_08531 M569_15404 M569_12160
M569_02958 M569_09241 M569_14862 M569_10615 M569_11767 M569_09562 M569_08178 M569_12752 M569_15185 M569_14466 M569_09641 M569_02723 M569_03419 M569_06017 M569_05868 M569_03295 M569_03884 M569_15826 M569_15480 M569_11457 M569_09582 M569_13290 M569_12380 M569_06013 M569_06350
M569_14452 M569_16988 M569_07526 M569_10495 M569_02754 M569_07334 M569_09058 M569_06203 M569_12736 M569_05072 M569_03071 M569_10052 M569_01953 M569_01021 M569_00194 M569_11907 M569_02963 M569_14310 M569_16613 M569_01932 M569_04838 M569_02199 M569_15658 M569_13515 M569_11020
M569_06965 M569_07982 M569_00396 M569_14988 M569_12759 M569_09662 M569_07898 M569_00930 M569_09519 M569_03054 M569_05330 M569_01100 M569_12706 M569_03203 M569_03384 M569_12214 M569_09540 M569_05624 M569_01225 M569_17004 M569_05755 M569_13738 M569_13548 M569_08752 M569_02837
M569_07148 M569_01721 M569_17370 M569_14089 M569_11389 M569_14991 M569_15623 M569_09196 M569_14323 M569_06194 M569_11127 M569_05481 M569_16771 M569_12479 M569_00573 M569_14149 M569_10110 M569_07692 M569_13590 M569_14771 M569_15708 M569_04419 M569_06166 M569_08945 M569_08885
M569_16838 M569_16261 M569_08992 M569_11048 M569_10288 M569_00987 M569_08213 M569_05718 M569_07222 M569_03387 M569_09522 M569_05852 M569_06962 M569_10260 M569_07012 M569_14043 M569_00575 M569_16433 M569_05410 M569_12732 M569_03780 M569_13840 M569_13109 M569_10259 M569_05683
M569_12860 M569_02547 M569_00691 M569_09218 M569_03848 M569_05831 M569_14994 M569_07438 M569_01087 M569_10640 M569_00612 M569_00880 M569_17410 M569_13967 M569_17372 M569_17184 M569_08941 M569_10777 M569_04304 M569_14397 M569_14170 M569_07052 M569_12370 M569_09207 M569_10325
M569_05722 M569_15815 M569_04599 M569_16906 M569_16914 M569_04305 M569_16931 M569_03566 M569_02013 M569_14104 M569_06397 M569_08224 M569_16080 M569_09245 M569_14365 M569_03358 M569_17574 M569_15955 M569_04081 M569_12413 M569_15548 M569_11338 M569_02438 M569_17638 M569_02058
M569_14430 M569_11468 M569_04058 M569_02891 M569_08168 M569_03554 M569_08749 M569_11717 M569_13780 M569_01769 M569_13017 M569_05300 M569_09021 M569_16752 M569_06649 M569_03100 M569_14459 M569_00595 M569_01601 M569_05295 M569_09949 M569_11270 M569_14324 M569_08266 M569_08902
M569_10546 M569_02669 M569_07147 M569_02869 M569_08151 M569_10888 M569_15005 M569_14358 M569_11848 M569_01842 M569_17307 M569_11861 M569_06007 M569_08759 M569_02274 M569_10956 M569_03265 M569_03994 M569_12414 M569_13614 M569_04598 M569_08614 M569_02901 M569_13202 M569_11021
M569_00498 M569_11942 M569_16683 M569_09546 M569_16083 M569_11914 M569_11815 M569_04778 M569_13616 M569_16566 M569_16458 M569_07886 M569_11710 M569_09062 M569_04546 M569_16558 M569_04464 M569_17028 M569_10614 M569_00167 M569_14482 M569_12309 M569_01119 M569_10460 M569_07088
M569_15675 M569_09333 M569_08607 M569_08331 M569_04465 M569_02771 M569_10647 M569_09953 M569_01295 M569_14451 M569_00289 M569_07414 M569_15789 M569_11325 M569_02935 M569_01022 M569_05475 M569_06886 M569_06659 M569_07820 M569_02815 M569_08453 M569_04447 M569_07337 M569_14743
M569_12213 M569_08979 M569_13612 M569_08811 M569_09694 M569_01443 M569_04091 M569_10033 M569_07256 M569_00506 M569_04554 M569_10687 M569_11603 M569_14711 M569_07835 M569_12659 M569_07049 M569_06780 M569_15778 M569_11010 M569_10366 M569_10626 M569_07133 M569_07872 M569_00977
M569_03557 M569_13456 M569_13793 M569_08110 M569_12106 M569_13265 M569_05587 M569_02715 M569_04732 M569_14745 M569_17046 M569_05743 M569_07853 M569_10918 M569_11236 M569_04550 M569_08226 M569_08294 M569_01003 M569_17513 M569_15952 M569_04988 M569_08842 M569_07903 M569_03103
M569_01155 M569_01947 M569_01940 M569_17679 M569_02132 M569_11424 M569_06058 M569_14742 M569_03585 M569_01589 M569_13318 M569_04233 M569_09467 M569_02953 M569_04348 M569_15344 M569_16418 M569_13081 M569_02154 M569_09950 M569_04539 M569_04456 M569_02834 M569_15916 M569_14822
M569_11828 M569_10499 M569_10776 M569_12578 M569_11323 M569_12771 M569_06093 M569_06434 M569_01790 M569_08239 M569_13145 M569_00507 M569_03009 M569_12730 M569_01208 M569_11190 M569_00625 M569_11853 M569_16035 M569_09706 M569_14390 M569_05617 M569_05983 M569_12373 M569_06777
M569_10910 M569_13827 M569_05631 M569_09257 M569_01480 M569_06975 M569_11058 M569_04095 M569_14198 M569_03741 M569_12387 M569_16864 M569_13431 M569_17265 M569_15215 M569_06472 M569_13263 M569_00603 M569_14357 M569_13580 M569_17057 M569_15936 M569_13794 M569_15011 M569_11873
M569_15777 M569_12664 M569_00715 M569_09784 M569_15706 M569_06440 M569_00722 M569_04218 M569_14833 M569_10030 M569_14040 M569_00437 M569_14441 M569_07477 M569_05045 M569_07053 M569_06930 M569_00666 M569_02297 M569_04092 M569_12090 M569_13139 M569_03055 M569_13125 M569_17448
M569_06259 M569_03824 M569_14008 M569_02903 M569_07568 M569_04552 M569_07690 M569_02556 M569_00342 M569_09597 M569_05894 M569_01980 M569_04329 M569_15842 M569_00916 M569_15140 M569_05506 M569_12264 M569_12712 M569_12613 M569_16536 M569_01775 M569_02894 M569_02975 M569_14744
M569_11945 M569_17464 M569_12674 M569_06822 M569_11396 M569_06494 M569_03066 M569_09219 M569_11490 M569_07833 M569_01934 M569_01054 M569_10591 M569_15263 M569_09751 M569_00299 M569_09366 M569_03488 M569_12738 M569_14881 M569_03417 M569_12124 M569_13334 M569_01797 M569_06551
M569_16999 M569_06884 M569_01032 M569_13564 M569_12147 M569_01082 M569_02086 M569_04925 M569_01824 M569_16981 M569_14039 M569_16034 M569_07117 M569_07465 M569_03569
